Cellular respiration > glycolysis > cytosolic glycolysis > enolase
Brassica oleracea, MapMan bin assignment (PLAZA 5.0)

Identifier: 2.1.1.7
Parent bin: Cellular respiration > glycolysis > cytosolic glycolysis

Genes assigned to this bin (1):
- BolC4t23657H
